One subsystem of Cricetulus griseus_GCF_000223135.1.seed (wupeng1998/PEAR), a genome-scale metabolic model of Cricetulus griseus: 6 reactions and 48 genes.
The model file names no subsystems; reactions are grouped by the subsystem or pathway that their identifiers have in BiGG, VMH, KEGG or MetaCyc, so a group may be only a fragment of its pathway.

1. 5-oxo-L-proline amidohydrolase (ATP-hydrolysing), EC 3.5.2.9
   2 H2O + ATP + 5-Oxoproline → ADP + Phosphate + L-Glutamate + H+  (cytosol)
   Genes: XP_016833729.1 or XP_027296011.1 or XP_027296012.1 or XP_035315201.1 or XP_007646438.1 or XP_003507674.1 or XP_027296013.1 or XP_035315200.1 or XP_016833729.1 or XP_027296011.1 or XP_027296012.1 or XP_035315201.1 or XP_007646438.1 or XP_003507674.1 or XP_027296013.1 or XP_035315200.1

2. glutathione gamma-glutamylaminopeptidase, EC 2.3.2.2, 3.4.19.13
   H2O + GSH ⇌ L-Glutamate + Cys-Gly  (cytosol)
   Genes: XP_003508137.1 or XP_007646919.1

3. L-cysteinylglycine dipeptidase, EC 3.4.11.1, 3.4.11.2, 3.4.11.23
   H2O + Cys-Gly ⇌ Glycine + L-Cysteine  (cytosol)
   Genes: XP_003501469.1 or XP_003515551.3 or XP_007640277.1 or XP_035294230.1 or XP_007643723.1 or XP_035294229.1 or XP_003515535.1 or XP_003496004.3 or XP_035313639.1 or XP_003506025.1 or XP_003496816.1 or XP_035315917.1 or XP_035315917.1 or XP_003500044.1 or XP_007638923.2 or XP_035313588.1 or XP_007638924.1 or XP_007638922.2

4. gamma-L-Glutamyl-L-cysteine:glycine ligase (ADP-forming), EC 6.3.2.3
   ATP + Glycine + gamma-Glutamylcysteine → ADP + Phosphate + GSH + H+  (cytosol)
   Genes: XP_003501180.1 or XP_027291486.1 or XP_007640019.1

5. Glutathione:hydrogen-peroxide oxidoreductase, EC 1.11.1.9
   H2O2 + 2 GSH → 2 H2O + Oxidized glutathione  (cytosol)
   Genes: XP_035317147.1 or XP_003505660.1 or NP_001243744.1 or NP_001243717.1 or NP_001243760.1 or XP_003512126.1 or NP_001243769.1 or XP_016835951.1 or NP_001243771.1 or NP_001243735.1

6. glutathione:NADP+ oxidoreductase, EC 1.6.4.2, 1.8.1.7
   NADP + 2 GSH ⇌ NADPH + H+ + Oxidized glutathione  (cytosol)
   Genes: XP_007609221.1 or XP_035309902.1 or XP_016831087.1 or XP_035311771.1 or XP_035311773.1 or XP_035311769.1 or XP_035311772.1 or NP_001243811.1

Genes: XP_003501180.1, XP_027291486.1, XP_007640019.1, XP_003501469.1, XP_003515551.3, XP_007640277.1, XP_035294230.1, XP_007643723.1, XP_035294229.1, XP_003515535.1, XP_003496004.3, XP_035313639.1, XP_003506025.1, XP_003496816.1, XP_035315917.1, XP_003500044.1, XP_007638923.2, XP_035313588.1, XP_007638924.1, XP_007638922.2, XP_035317147.1, XP_003505660.1, NP_001243744.1, NP_001243717.1, NP_001243760.1, XP_003512126.1, NP_001243769.1, XP_016835951.1, NP_001243771.1, NP_001243735.1, XP_003508137.1, XP_007646919.1, XP_007609221.1, XP_035309902.1, XP_016831087.1, XP_035311771.1, XP_035311773.1, XP_035311769.1, XP_035311772.1, NP_001243811.1, XP_016833729.1, XP_027296011.1, XP_027296012.1, XP_035315201.1, XP_007646438.1, XP_003507674.1, XP_027296013.1, XP_035315200.1

Subsystem: Glutathione metabolism